(R)-pantothenate biosynthesis in Mycobacterium intermedium

Class: Cofactor biosynthesis. Proteins placed by automatic annotation (unreviewed entries).

Sub-pathway: (R)-pantoate from 3-methyl-2-oxobutanoate
Step 1 of 2: 3-methyl-2-oxobutanoate hydroxymethyltransferase (EC 2.1.2.11). Genes: panB (BST27_13580, A0A1E3SCD8)
  (6R)-5,10-methylene-5,6,7,8-tetrahydrofolate + 3-methyl-2-oxobutanoate + H2O = 2-dehydropantoate + (6S)-5,6,7,8-tetrahydrofolate [RHEA:11824]
Step 2 of 2: 2-dehydropantoate 2-reductase (EC 1.1.1.169). Genes: BST27_19700 (A0A1E3S6L8), BST27_22880 (A0A1T3WD24)
  (R)-pantoate + NADP(+) = 2-dehydropantoate + NADPH + H(+) [RHEA:16233]

Sub-pathway: beta-alanine from L-aspartate
Step 1 of 1: aspartate 1-decarboxylase (EC 4.1.1.11). Genes: panD (BST27_12090, A0A1E3SEH8)
  L-aspartate + H(+) = beta-alanine + CO2 [RHEA:19497]

Sub-pathway: (R)-pantothenate from (R)-pantoate and beta-alanine
Step 1 of 1: pantoate--beta-alanine ligase (AMP-forming) (EC 6.3.2.1). Genes: panC (BST27_12085, A0A1E3SG53)
  (R)-pantoate + beta-alanine + ATP = (R)-pantothenate + AMP + diphosphate + H(+) [RHEA:10912]
